Pathway: Cysteine and methionine metabolism - Bacillus bombysepticus
KEGG pathway bby00270
Organism: Bacillus bombysepticus (Prokaryotes > Bacteria > Bacilli > Bacillus)
Projected from a reference pathway through KEGG orthologs, so not all of it need apply to this organism.
Class: Metabolism > Amino acid metabolism

Cysteine and methionine are sulfur-containing amino acids. Cysteine is synthesized from serine through different pathways in different organism groups. In bacteria and plants, cysteine is converted from serine (via acetylserine) by transfer of hydrogen sulfide. In animals, methionine-derived homocysteine is used as sulfur source and its condensation product with serine (cystathionine) is converted to cysteine. Cysteine is metabolized to pyruvate in multiple routes. Methionine is an essential amino acid, which animals cannot synthesize. In bacteria and plants, methionine is synthesized from aspartate. S-Adenosylmethionine (SAM), synthesized from methionine and ATP, is a methyl group donor in many important transfer reactions including DNA methylation for regulation of gene expression. SAM may also be used to regenerate methionine in the methionine salvage pathway.

Methionine salvage pathway (module M00034, complete in this genome)
(1) L-Methionine => S-Adenosyl-L-methionine. Orthophosphate + Diphosphate + S-Adenosyl-L-methionine <=> ATP + L-Methionine + H2O (R00177, EC 2.5.1.6). Catalysed by S-adenosylmethionine synthetase: CY96_22995.
(2) S-Adenosyl-L-methionine => S-Adenosylmethioninamine. S-Adenosyl-L-methionine + H+ <=> S-Adenosylmethioninamine + CO2 (R00178, EC 4.1.1.50). Catalysed by S-adenosylmethionine decarboxylase: CY96_22060.
(3) S-Adenosylmethioninamine => 5'-Methylthioadenosine. S-Adenosylmethioninamine + Putrescine <=> 5'-Methylthioadenosine + Spermidine (R01920, EC 2.5.1.16). Catalysed by spermidine synthase: CY96_25975.
(4) 5'-Methylthioadenosine => 5-Methylthio-D-ribose. 5'-Methylthioadenosine + H2O <=> Adenine + 5-Methylthio-D-ribose (R01401, EC 3.2.2.9). Catalysed by adenosylhomocysteine nucleosidase: CY96_11570, CY96_21045.
(5) 5-Methylthio-D-ribose => S-Methyl-5-thio-D-ribose 1-phosphate. ATP + 5-Methylthio-D-ribose <=> ADP + S-Methyl-5-thio-D-ribose 1-phosphate (R04143, EC 2.7.1.100). Catalysed by 5-methylthioribose kinase: CY96_01060, mtnK (CY96_19255).
  Alternative to steps 4-5: 5'-Methylthioadenosine => S-Methyl-5-thio-D-ribose 1-phosphate. 5'-Methylthioadenosine + Orthophosphate <=> Adenine + S-Methyl-5-thio-D-ribose 1-phosphate (R01402, EC 2.4.2.28). Catalysed by purine-nucleoside/S-methyl-5'-thioadenosine phosphorylase / adenosine deaminase: CY96_18580.
(6) S-Methyl-5-thio-D-ribose 1-phosphate <=> S-Methyl-5-thio-D-ribulose 1-phosphate (R04420, EC 5.3.1.23). Catalysed by methylthioribose-1-phosphate isomerase: CY96_01065, mtnA (CY96_19250).
(7) S-Methyl-5-thio-D-ribulose 1-phosphate => 2,3-Diketo-5-methylthiopentyl-1-phosphate. S-Methyl-5-thio-D-ribulose 1-phosphate <=> 2,3-Diketo-5-methylthiopentyl-1-phosphate + H2O (R07392, EC 4.2.1.109). Catalysed by methylthioribulose-1-phosphate dehydratase: CY96_05825, mtnB (CY96_19280).
(8) 2,3-Diketo-5-methylthiopentyl-1-phosphate <=> 2-Hydroxy-3-keto-5-methylthiopentenyl-1-phosphate (R07393, EC 5.3.2.5). Catalysed by 2,3-diketo-5-methylthiopentyl-1-phosphate enolase: mtnW (CY96_19270).
(9) 2-Hydroxy-3-keto-5-methylthiopentenyl-1-phosphate => 1,2-Dihydroxy-5-(methylthio)pent-1-en-3-one. 2-Hydroxy-3-keto-5-methylthiopentenyl-1-phosphate + H2O <=> 1,2-Dihydroxy-5-(methylthio)pent-1-en-3-one + Orthophosphate (R07394, EC 3.1.3.87). Catalysed by 2-hydroxy-3-keto-5-methylthiopentenyl-1-phosphate phosphatase: mtnX (CY96_19275).
(10) 1,2-Dihydroxy-5-(methylthio)pent-1-en-3-one => 4-Methylthio-2-oxobutanoic acid. 1,2-Dihydroxy-5-(methylthio)pent-1-en-3-one + Oxygen <=> 4-Methylthio-2-oxobutanoic acid + Formate (R07364, EC 1.13.11.54). Catalysed by 1,2-dihydroxy-3-keto-5-methylthiopentene dioxygenase: CY96_19285.
(11) 4-Methylthio-2-oxobutanoic acid <=> L-Methionine. L-Glutamine + 4-Methylthio-2-oxobutanoic acid <=> 2-Oxoglutaramate + L-Methionine (R12507, EC 2.6.1.117). Catalysed by L-glutamine---4-(methylsulfanyl)-2-oxobutanoate aminotransferase: CY96_19265.

Methionine biosynthesis, aspartate => homoserine => methionine (module M00017, complete in this genome)
(1) L-Aspartate => 4-Phospho-L-aspartate. ATP + L-Aspartate <=> ADP + 4-Phospho-L-aspartate (R00480, EC 2.7.2.4). Catalysed by aspartate kinase: CY96_08230, CY96_18075.
(2) 4-Phospho-L-aspartate => L-Aspartate 4-semialdehyde. L-Aspartate 4-semialdehyde + Orthophosphate + NADP+ <=> 4-Phospho-L-aspartate + NADPH + H+ (R02291, EC 1.2.1.11). Catalysed by aspartate-semialdehyde dehydrogenase: CY96_10895, CY96_18080.
(3) L-Aspartate 4-semialdehyde <=> L-Homoserine. L-Homoserine + NAD+ <=> L-Aspartate 4-semialdehyde + NADH + H+ (R01773, EC 1.1.1.3). Catalysed by homoserine dehydrogenase: CY96_08920, CY96_11800, CY96_26145. Alternatively: L-Homoserine + NADP+ <=> L-Aspartate 4-semialdehyde + NADPH + H+ (R01775, EC 1.1.1.3). Catalysed by homoserine dehydrogenase: CY96_08920, CY96_11800, CY96_26145.
(4) L-Homoserine <=> O-Succinyl-L-homoserine. Succinyl-CoA + L-Homoserine <=> CoA + O-Succinyl-L-homoserine (R01777, EC 2.3.1.46). Catalysed by homoserine O-acetyltransferase/O-succinyltransferase: CY96_22820; homoserine O-succinyltransferase/O-acetyltransferase: CY96_26150.
(5) O-Succinyl-L-homoserine => L-Cystathionine. O-Succinyl-L-homoserine + L-Cysteine <=> L-Cystathionine + Succinate (R03260, EC 2.5.1.48). Catalysed by cystathionine gamma-synthase: CY96_20460.
(6) From the product of step 3: L-Homoserine => O-Phospho-L-homoserine. ATP + L-Homoserine <=> ADP + O-Phospho-L-homoserine (R01771, EC 2.7.1.39). Catalysed by homoserine kinase: CY96_08930.
(7) O-Phospho-L-homoserine => L-Cystathionine. Reaction R13363. No gene is listed for this step.
(8) L-Cystathionine => L-Homocysteine. L-Cystathionine + H2O <=> L-Homocysteine + Ammonia + Pyruvate (R01286, EC 4.4.1.13). Catalysed by cysteine-S-conjugate beta-lyase: CY96_20465; cysteine-S-conjugate beta-lyase: CY96_23705.
(9) L-Homocysteine => L-Methionine. 5-Methyltetrahydrofolate + L-Homocysteine <=> Tetrahydrofolate + L-Methionine (R00946, EC 2.1.1.13). Catalysed by 5-methyltetrahydrofolate--homocysteine methyltransferase: CY96_20445; methionine synthase / methylenetetrahydrofolate reductase (NADH): CY96_20450. Alternatively: 5-Methyltetrahydropteroyltri-L-glutamate + L-Homocysteine <=> Tetrahydropteroyltri-L-glutamate + L-Methionine (R04405, EC 2.1.1.14). Catalysed by 5-methyltetrahydropteroyltriglutamate--homocysteine methyltransferase: CY96_19100.

Cysteine biosynthesis, methionine => cysteine (module M00609, complete in this genome)
(1) L-Methionine => S-Adenosyl-L-methionine. Reaction R00177 (CY96_22995), as in step 1 of module M00034.
(2) S-Adenosyl-L-methionine <=> S-Adenosyl-L-homocysteine (R10404, EC 2.1.1.-). Catalysed by putative AdoMet-dependent methyltransferase: CY96_21050.
(3) S-Adenosyl-L-homocysteine => S-Ribosyl-L-homocysteine. S-Adenosyl-L-homocysteine + H2O <=> S-Ribosyl-L-homocysteine + Adenine (R00194, EC 3.2.2.9). Catalysed by adenosylhomocysteine nucleosidase: CY96_11570, CY96_21045.
(4) S-Ribosyl-L-homocysteine => L-Homocysteine. S-Ribosyl-L-homocysteine <=> (S)-4,5-Dihydroxypentane-2,3-dione + L-Homocysteine (R01291, EC 4.4.1.21). Catalysed by S-ribosylhomocysteine lyase: CY96_23145.
(5) L-Homocysteine => L-Cystathionine. O-Acetyl-L-serine + L-Homocysteine <=> L-Cystathionine + Acetate (R10305, EC 2.5.1.134). Catalysed by cystathionine beta-synthase (O-acetyl-L-serine): CY96_21040.
(6) L-Cystathionine <=> L-Cysteine. L-Cystathionine + H2O <=> L-Cysteine + Ammonia + 2-Oxobutanoate (R01001, EC 4.4.1.1). Catalysed by cystathionine gamma-lyase / homocysteine desulfhydrase: CY96_21035.

Cysteine biosynthesis, serine => cysteine (module M00021, complete in this genome)
(1) L-Serine <=> O-Acetyl-L-serine. L-Serine + Acetyl-CoA <=> O-Acetyl-L-serine + CoA (R00586, EC 2.3.1.30). Catalysed by serine O-acetyltransferase: CY96_27055.
(2) O-Acetyl-L-serine + Hydrogen sulfide => L-Cysteine. O-Acetyl-L-serine + Hydrogen sulfide <=> L-Cysteine + Acetate (R00897, EC 2.5.1.47). Catalysed by cysteine synthase: CY96_08300, CY96_26940.

Further reactions
  L-Methionine => Methanethiol. L-Methionine + H2O <=> Methanethiol + Ammonia + 2-Oxobutanoate (R00654, EC 4.4.1.11). Catalysed by methionine-gamma-lyase: CY96_22415.
  Methanethiol => L-Methionine. O-Acetyl-L-homoserine + Methanethiol <=> L-Methionine + Acetate (R00651, EC 2.5.1.49). Catalysed by O-acetylhomoserine (thiol)-lyase: CY96_26155.
  4-Methylthio-2-oxobutanoic acid => L-Methionine. L-Methionine + H2O + Oxygen <=> 4-Methylthio-2-oxobutanoic acid + Ammonia + Hydrogen peroxide (R00648, EC 1.4.3.2). Catalysed by L-amino-acid oxidase: CY96_08710, CY96_09165.
  5'-Methylthioadenosine => 5'-S-Methyl-5'-thioinosine. 5'-Methylthioadenosine + H2O <=> 5'-S-Methyl-5'-thioinosine + Ammonia (R09660, EC 3.5.4.31). Catalysed by 5-methylthioadenosine/S-adenosylhomocysteine deaminase: CY96_08455.
  1,2-Dihydroxy-5-(methylthio)pent-1-en-3-one => 3-(Methylthio)propanoate. 1,2-Dihydroxy-5-(methylthio)pent-1-en-3-one + Oxygen <=> 3-(Methylthio)propanoate + Formate + CO (R07363, EC 1.13.11.53). Catalysed by 1,2-dihydroxy-3-keto-5-methylthiopentene dioxygenase: CY96_19285.
  S-Inosyl-L-homocysteine => S-Adenosyl-L-homocysteine. S-Adenosyl-L-homocysteine + H2O <=> S-Inosyl-L-homocysteine + Ammonia (R00193, EC 3.5.4.28). Catalysed by 5-methylthioadenosine/S-adenosylhomocysteine deaminase: CY96_08455.
  L-Homoserine => O-Acetyl-L-homoserine. Acetyl-CoA + L-Homoserine <=> CoA + O-Acetyl-L-homoserine (R01776, EC 2.3.1.31). Catalysed by homoserine O-acetyltransferase/O-succinyltransferase: CY96_22820; homoserine O-succinyltransferase/O-acetyltransferase: CY96_26150.
  O-Acetyl-L-homoserine => L-Homocysteine. O-Acetyl-L-homoserine + Hydrogen sulfide <=> L-Homocysteine + Acetate (R01287, EC 2.5.1.49). Catalysed by O-acetylhomoserine (thiol)-lyase: CY96_26155.
  O-Acetyl-L-homoserine => L-Homocysteine. O-Acetyl-L-homoserine + Thiosulfate + Thioredoxin + H+ <=> L-Homocysteine + Sulfite + Thioredoxin disulfide + Acetate (R02026). Catalysed by cystathionine gamma-synthase: CY96_20460; O-acetylhomoserine (thiol)-lyase: CY96_26155.
  O-Acetyl-L-homoserine => L-Cystathionine. O-Acetyl-L-homoserine + L-Cysteine <=> L-Cystathionine + Acetate (R03217, EC 2.5.1.48). Catalysed by cystathionine gamma-synthase: CY96_20460.
  O-Succinyl-L-homoserine => 2-Oxobutanoate. O-Succinyl-L-homoserine + H2O <=> 2-Oxobutanoate + Succinate + Ammonia (R00999, EC 2.5.1.48). Catalysed by cystathionine gamma-synthase: CY96_20460.
  2-Oxobutanoate <=> (S)-2-Aminobutanoate. (S)-2-Aminobutanoate + 2-Oxoglutarate <=> 2-Oxobutanoate + L-Glutamate (R10991, EC 2.6.1.42). Catalysed by branched-chain amino acid aminotransferase: CY96_06150, CY96_08375.
  O-Succinyl-L-homoserine => L-Homocysteine. O-Succinyl-L-homoserine + Hydrogen sulfide <=> L-Homocysteine + Succinate (R01288, EC 2.5.1.48). Catalysed by cystathionine gamma-synthase: CY96_20460.
  L-Cysteine <=> Pyruvate. L-Cysteine + H2O <=> Hydrogen sulfide + Pyruvate + Ammonia (R00782, EC 4.4.1.1, 4.4.1.13). Catalysed by cysteine-S-conjugate beta-lyase: CY96_20465; cysteine-S-conjugate beta-lyase: CY96_23705; cystathionine gamma-lyase / homocysteine desulfhydrase: CY96_21035.
  3-Sulfino-L-alanine => 3-Sulfinylpyruvate. 3-Sulfino-L-alanine + 2-Oxoglutarate <=> 3-Sulfinylpyruvate + L-Glutamate (R02619, EC 2.6.1.1). Catalysed by aspartate aminotransferase: CY96_06895.
  Mercaptopyruvate => 3-Mercaptolactate. 3-Mercaptolactate + NAD+ <=> Mercaptopyruvate + NADH + H+ (R03104, EC 1.1.1.27). Catalysed by L-lactate dehydrogenase: CY96_08705, CY96_23520, ldh (CY96_24160).
  Mercaptopyruvate => Pyruvate. Mercaptopyruvate + Thioredoxin <=> Hydrogen sulfide + Pyruvate + Thioredoxin disulfide (R03105, EC 2.8.1.2). Catalysed by thiosulfate/3-mercaptopyruvate sulfurtransferase: CY96_07040.
  L-Cysteine <=> Mercaptopyruvate. L-Cysteine + 2-Oxoglutarate <=> Mercaptopyruvate + Glutamate (R00896, EC 2.6.1.1). Catalysed by aspartate aminotransferase: CY96_06895.
  L-Cysteate <=> 3-Sulfopyruvate. L-Cysteate + 2-Oxoglutarate <=> 3-Sulfopyruvate + L-Glutamate (R02433, EC 2.6.1.1). Catalysed by aspartate aminotransferase: CY96_06895.
  L-Cysteine <=> D-Cysteine (R00903, EC 5.1.1.10). Catalysed by amino-acid racemase: CY96_10015, CY96_22920.
  D-Cysteine => Pyruvate. D-Cysteine + H2O <=> Hydrogen sulfide + Ammonia + Pyruvate (R01874, EC 4.4.1.15). Catalysed by D-cysteine desulfhydrase: CY96_14940.
  L-Cystine => Thiocysteine. L-Cystine + H2O <=> Pyruvate + Ammonia + Thiocysteine (R02408, EC 4.4.1.1, 4.4.1.13). Catalysed by cysteine-S-conjugate beta-lyase: CY96_20465; cysteine-S-conjugate beta-lyase: CY96_23705; cystathionine gamma-lyase / homocysteine desulfhydrase: CY96_21035.
  L-Serine => Dehydroalanine. L-Serine <=> Dehydroalanine + H2O (R00590, EC 4.3.1.17). Catalysed by L-serine dehydratase: CY96_11350, CY96_11355, CY96_19775, CY96_19780.
  O-Phospho-L-serine <=> 3-Phosphonooxypyruvate. O-Phospho-L-serine + 2-Oxoglutarate <=> 3-Phosphonooxypyruvate + L-Glutamate (R04173, EC 2.6.1.52). Catalysed by phosphoserine aminotransferase: CY96_15040.
  3-Phosphonooxypyruvate <=> 3-Phospho-D-glycerate. 3-Phospho-D-glycerate + NAD+ <=> 3-Phosphonooxypyruvate + NADH + H+ (R01513, EC 1.1.1.95). Catalysed by D-3-phosphoglycerate dehydrogenase / 2-oxoglutarate reductase: CY96_15035.
  O-Phospho-L-serine => L-Cysteine. O-Phospho-L-serine + Hydrogen sulfide <=> L-Cysteine + Orthophosphate (R07274, EC 2.5.1.47). Catalysed by cysteine synthase: CY96_08300, CY96_26940.
  L-Methionine S-oxide => L-Methionine. L-Methionine + Thioredoxin disulfide + H2O <=> L-Methionine S-oxide + Thioredoxin (R02025, EC 1.8.4.14). Catalysed by L-methionine (R)-S-oxide reductase: CY96_22410.
  (2R)-3-Sulfolactate <=> 3-Sulfopyruvate. (2R)-3-Sulfolactate + NAD+ <=> 3-Sulfopyruvate + NADH + H+ (R07136, EC 1.1.1.37). Catalysed by malate dehydrogenase: CY96_22115.

Compounds on the reference map, across all species
S-Adenosyl-L-methionine; S-Adenosyl-L-homocysteine; Pyruvate; L-Alanine; L-Aspartate; Glutathione; Sulfate; L-Serine; L-Methionine; Sulfite; L-Cysteine; 2-Oxobutanoate; L-Homocysteine; 5'-Methylthioadenosine; 3-Phospho-D-glycerate; L-Homoserine; Hydrogen sulfide; Methanethiol; L-Aspartate 4-semialdehyde; L-Cystine; L-Cysteate; 3-Sulfino-L-alanine; D-Cysteine; Mercaptopyruvate; O-Acetyl-L-serine; O-Phospho-L-serine; O-Acetyl-L-homoserine; O-Phospho-L-homoserine; O-Succinyl-L-homoserine; S-Adenosylmethioninamine; 4-Methylthio-2-oxobutanoic acid; 1-Aminocyclopropane-1-carboxylate; L-Homocystine; Thiocysteine; Dehydroalanine; L-Cystathionine; (S)-2-Aminobutanoate; L-Methionine S-oxide; 4-Phospho-L-aspartate; 5-Methylthio-D-ribose; N-Formylmethionine; 3-Phosphonooxypyruvate; S-Inosyl-L-homocysteine; S-Ribosyl-L-homocysteine; S-Methyl-5-thio-D-ribose 1-phosphate; S-Methyl-5-thio-D-ribulose 1-phosphate; Nicotianamine; Aminoacyl-L-methionine; S-Glutathionyl-L-cysteine; 3-Sulfinylpyruvate; 3-Sulfopyruvate; 3-Mercaptolactate; S-Sulfo-L-cysteine; Ethylene; 3-(Methylthio)propanoate; Sulfur dioxide; 1-Deoxy-D-xylulose 5-phosphate; HSO3-; (S)-3-Sulfolactate; (2R)-3-Sulfolactate; 1,2-Dihydroxy-5-(methylthio)pent-1-en-3-one; 2,3-Diketo-5-methylthiopentyl-1-phosphate; 2-Hydroxy-3-keto-5-methylthiopentenyl-1-phosphate; N-Acyl-L-homoserine lactone; 5'-S-Methyl-5'-thioinosine; gamma-L-Glutamyl-L-2-aminobutyrate; Ophthalmate; S-Methyl-1-thio-D-xylulose 5-phosphate

Modules complete in this genome
  Cysteine biosynthesis, serine => cysteine (M00021)
  Methionine salvage pathway (M00034)
  Methionine biosynthesis, aspartate => homoserine => methionine (M00017)
  Cysteine biosynthesis, methionine => cysteine (M00609)

Related pathways
  Glycolysis / Gluconeogenesis; Alanine, aspartate and glutamate metabolism; Glycine, serine and threonine metabolism; Valine, leucine and isoleucine biosynthesis; Taurine and hypotaurine metabolism; Glutathione metabolism; Pyruvate metabolism; Propanoate metabolism; Pantothenate and CoA biosynthesis; Terpenoid backbone biosynthesis; Sulfur metabolism
